Pathway: O-Antigen nucleotide sugar biosynthesis - Candidatus Tyloplasma litorale
KEGG pathway tll00541
Organism: Candidatus Tyloplasma litorale (Prokaryotes > Bacteria > Mycoplasmatota > Tyloplasma)
Genes are placed on KEGG's reference pathway by orthology. The organism may not use every step.
Only part of this genome's gene assignments is listed here.
Class: Metabolism > Glycan biosynthesis and metabolism

[Reactions]
  UDP-glucose => UDP-glucuronate. UDP-glucose + H2O + 2 NAD+ <=> UDP-glucuronate + 2 NADH + 2 H+ (R00286, EC 1.1.1.22). Catalysed by UDPglucose 6-dehydrogenase: rkpK (TYPL_4390).
  D-Glucose 1-phosphate <=> UDP-glucose. UTP + D-Glucose 1-phosphate <=> Diphosphate + UDP-glucose (R00289, EC 2.7.7.9). Catalysed by UTP--glucose-1-phosphate uridylyltransferase: galU (TYPL_3630).
